(S)-3-hydroxy-3-methylglutaryl-CoA degradation in Clarias magur

Class: Metabolic intermediate metabolism. Proteins placed by automatic annotation (unreviewed entries).

Sub-pathway: acetoacetate from (S)-3-hydroxy-3-methylglutaryl-CoA
Step 1 of 1: hydroxymethylglutaryl-CoA lyase (EC 4.1.3.4). Genes: hmgcl (DAT39_006088, A0A8J4X708)
  (3S)-3-hydroxy-3-methylglutaryl-CoA = acetoacetate + acetyl-CoA [RHEA:24404]
